lipid-dependent phytate biosynthesis I (via Ins(1,4,5)P3)

Organism: Zea mays M162W
Source: MaizeGDB_E2P2_M162W E2P2 pathway table (computationally predicted pathway/genome database)

Identifier: PWY-4541
Synonyms: lipid-dependent phytic acid biosynthesis I (via Ins(1,4,5)P3); lipid-dependent InsP6 biosynthesis I (via Ins(1,4,5)P3)
Pathway class: Cyclitol Degradation; Cyclitols Biosynthesis
Linked pathways: D-myo-inositol 1,3,4,5,6-pentakisphosphate -> lipid-dependent phytate biosynthesis II (via Ins(1,3,4)P3); D-myo-inositol (1,4,5)-trisphosphate -> phospholipases

Summary (from the reference record of this pathway):
General Information: Phytate (phytic acid) is the most abundant myo-inositol phosphate (hexakisphosphate) in plant cells. Phytate serves as a storage form of myo-inositol, phosphate and mineral nutrients for utilization during seed germination and seedling growth. It is deposited within single-membrane storage organelles referred to as protein bodies and is usually present as mixed complexes with minerals (K+, Mg2+, Ca2+, Fe2+, Zn2+) known as phytin [PMID 11590064, 8744268]. Up to 80% of the total seed phosphorus is stored in phytin [PMID 15700415]. Although phytate is found in large quantities in seeds, it is also present in other plant tissues and organs such as pollen, roots, tuber and turions (for review see [PMID 14568069]). The potential of phytate to form very stable complexes with mineral and proteins confers upon this molecule its notorious antinutritional properties. Humans and monogastric animals lack the hydrolytic phytases in their digestive tract. Therefore, the high concentrations of phytate in food grains and its ability to chelate mineral cations compromise mineral absorption. Undigested phytate in animal waste also contributes to eutrophication and environmental phosphorus pollution [PMID 11590064, 11906835]. Currently, little is known of the biosynthesis of phytate. There appears to be several routes of synthesis: a lipid-dependent route which uses Ins(1,4,5)P3 produced from phosphatidylinositol 4,5-biphosphate hydrolysis by phospholipase C (see phospholipases), and a lipid-independent route relying on the phosphorylation of myo-inositol or Ins(3)P. This Pathway in Plants: In this pathway, phytate is obtained from the successive phosphorylation of Ins(1,4,5)P3. This latter compound is released from PtdIns(4,5)P2 (phosphatidylinositol 4,5-biphosphate) by the action of a specific phospholipase C. The following phosphorylation steps are catalyzed by two enzymes: an Ins(1,4,5)P3 3-/5-/6-kinase, which in Arabidopsis thaliana is encoded by two genes, AtIPK2α andAtIPK2β; and an inositol polyphosphate 2-kinase, encoded by the Arabidopsis AtIPK1 gene. All of these proteins can catalyze the conversion of several inositol phosphates.

Steps:
1. D-myo-inositol (1,4,5)-trisphosphate + ATP => H+ + D-myo-inositol (1,4,5,6)-tetrakisphosphate + ADP (EC 2.7.1.151; 2.7.1.151-RXN)
   no enzyme is linked to this step in the database
2. D-myo-inositol (1,4,5,6)-tetrakisphosphate + ATP => H+ + D-myo-inositol 1,3,4,5,6-pentakisphosphate + ADP (EC 2.7.1.151; RXN-7162)
   enzyme: inositol-polyphosphate multikinase, encoded by Zm00033ab052590, Zm00033ab079890, Zm00033ab256630, Zm00033ab419560
3. ATP + D-myo-inositol 1,3,4,5,6-pentakisphosphate => ADP + phytate + H+ (EC 2.7.1.158; RXN-7163)
   enzyme: inositol-pentakisphosphate 2-kinase, encoded by Zm00033ab070830, Zm00033ab458050
4. D-myo-inositol (1,4,5,6)-tetrakisphosphate + ATP => H+ + D-myo-inositol (1,2,4,5,6)-pentakisphosphate + ADP (EC 2.7.1; RXN-7182)
   no enzyme is linked to this step in the database
   follows step 1

Genes (6): Zm00033ab052590, Zm00033ab079890, Zm00033ab256630, Zm00033ab419560, Zm00033ab070830, Zm00033ab458050
